L-lysine degradation via saccharopine pathway in Sphingomonas psychrotolerans

Class: Amino-acid degradation. Proteins placed by automatic annotation (unreviewed entries).

Sub-pathway: glutaryl-CoA from L-lysine
Step 6 of 6: dihydrolipoyllysine-residue succinyltransferase (EC 2.3.1.61). Genes: CVN68_18075 (A0A2K8MM21)
  N(6)-[(R)-dihydrolipoyl]-L-lysyl-[protein] + succinyl-CoA = N(6)-[(R)-S(8)-succinyldihydrolipoyl]-L-lysyl-[protein] + CoA [RHEA:15213]
